phaeogem Chrysoparadoxa australica: aerobic respiration II (cytochrome c) (yeast)
Organism: Chrysoparadoxa australica
4 reactions and 65 genes.

reaction | equation | compartment | EC | gene rule | PMID
1.10.2.2-RXN | a ubiquinol [cytosol] + 2 an oxidized c-type cytochrome [extracellular] → 2 H+ [extracellular] + a ubiquinone [cytosol] + 2 a reduced c-type cytochrome [extracellular] | several | - | (C_australica_Contig_1024_1_1) or (C_australica_Contig_431_10_2) or (C_australica_Contig_1765_3_1) or (C_australica_Contig_65_34_1) or (C_australica_Contig_13695_1_1) or (C_australica_Contig_16_15_1) or (C_australica_Contig_465_11_2) | -
CYTOCHROME-C-OXIDASE-RXN | 8 H+ [cytosol] + dioxygen [cytosol] + 4 a reduced c-type cytochrome [extracellular] → 4 H+ [extracellular] + 2 H2O [cytosol] + 4 an oxidized c-type cytochrome [extracellular] | several | - | (C_australica_Contig_9204_1_1) or (C_australica_Contig_651_6_1) or (C_australica_Contig_448_4_2) or (C_australica_Contig_10483_1_1 and C_australica_Contig_13633_1_1) or (C_australica_Contig_20731_1_1) or (C_australica_Contig_7638_1_1) or (C_australica_Contig_17312_1_1 and C_australica_Contig_2626_2_1) or (C_australica_Contig_5705_1_1) or (C_australica_Contig_4981_1_1) or (C_australica_Contig_13633_1_1) or (C_australica_Contig_1737_3_1) or (C_australica_Contig_8564_1_1) or (C_australica_Contig_6862_1_1) or (C_australica_Contig_4055_1_1) or (C_australica_Contig_21841_2_1) | -
NADH dehydrogenase (ubiquinone) | a ubiquinone + NADH + H+ → a ubiquinol + NAD+ | cytosol | - | (C_australica_Contig_896_1_16) or (C_australica_Contig_772_9_1) or (C_australica_Contig_838_3_1) or (C_australica_Contig_20500_1_1) or (C_australica_Contig_321_9_5) or (C_australica_Contig_706_5_2) or (C_australica_Contig_134_10_1) or (C_australica_Contig_143_31_1) or (C_australica_Contig_19432_1_1) or (C_australica_Contig_1284_8_2) or (C_australica_Contig_14046_1_1 and C_australica_Contig_6153_1_1 and C_australica_Contig_531_27_1) or (C_australica_Contig_1256_3_2) or (C_australica_Contig_123_6_1) or (C_australica_Contig_14046_1_1 and C_australica_Contig_6153_1_1) or (C_australica_Contig_199_17_1 and C_australica_Contig_20500_1_1) or (C_australica_Contig_531_22_1) or (C_australica_Contig_64_5_1) or (C_australica_Contig_6448_1_1) or (C_australica_Contig_3028_2_1 and C_australica_Contig_17842_1_1 and C_australica_Contig_8218_1_1) or (C_australica_Contig_22_19_1 and C_australica_Contig_6448_1_1) or (C_australica_Contig_791_3_1) or (C_australica_Contig_787_8_1) or (C_australica_Contig_14426_2_1) or (C_australica_Contig_432_10_2) or (C_australica_Contig_2152_3_1) or (C_australica_Contig_15578_1_1) | -
succinate dehydrogenase (irreversible) | a ubiquinone + succinate → a ubiquinol + fumarate | cytosol | - | (C_australica_Contig_647_3_1) or (C_australica_Contig_10202_1_1 and C_australica_Contig_717_4_1) or (C_australica_Contig_965_9_1) or (C_australica_Contig_14_11_4) or (C_australica_Contig_647_3_1 and C_australica_Contig_3149_1_1) or (C_australica_Contig_717_4_1) or (C_australica_Contig_2466_2_1 and C_australica_Contig_21579_1_1 and C_australica_Contig_14_11_4) or (C_australica_Contig_10734_1_1 and C_australica_Contig_965_9_1 and C_australica_Contig_5873_1_1 and C_australica_Contig_17857_1_1) or (C_australica_Contig_3149_1_1) or (C_australica_Contig_21579_1_1) or (C_australica_Contig_10734_1_1 and C_australica_Contig_5873_1_1 and C_australica_Contig_17857_1_1) or (C_australica_Contig_7404_2_1) or (C_australica_Contig_2524_4_1) | -